Pathway: Cysteine and methionine metabolism - Rufibacter radiotolerans
KEGG pathway ruf00270
Organism: Rufibacter radiotolerans (Prokaryotes > Bacteria > Bacteroidota > Rufibacter)
Genes are placed on KEGG's reference pathway by orthology. The organism may not use every step.
Only part of this genome's gene assignments is listed here.
Class: Metabolism > Amino acid metabolism

Cysteine biosynthesis, serine => cysteine (module M00021, complete in this genome)
1. L-Serine <=> O-Acetyl-L-serine. L-Serine + Acetyl-CoA <=> O-Acetyl-L-serine + CoA (R00586, EC 2.3.1.30). Catalysed by serine O-acetyltransferase: TH63_13830.
2. O-Acetyl-L-serine + Hydrogen sulfide => L-Cysteine. O-Acetyl-L-serine + Hydrogen sulfide <=> L-Cysteine + Acetate (R00897, EC 2.5.1.47). Catalysed by cysteine synthase: TH63_13825.

Cysteine biosynthesis, homocysteine + serine => cysteine (module M00338, complete in this genome)
1. L-Serine + L-Homocysteine => L-Cystathionine. L-Serine + L-Homocysteine <=> L-Cystathionine + H2O (R01290, EC 4.2.1.22). Catalysed by cystathionine beta-synthase: TH63_14335.
2. L-Cystathionine <=> L-Cysteine. L-Cystathionine + H2O <=> L-Cysteine + Ammonia + 2-Oxobutanoate (R01001, EC 4.4.1.1). Catalysed by cystathionine gamma-lyase: TH63_13440.

Methionine biosynthesis, aspartate => homoserine => methionine (module M00017, partly present)
1. L-Aspartate => 4-Phospho-L-aspartate. ATP + L-Aspartate <=> ADP + 4-Phospho-L-aspartate (R00480, EC 2.7.2.4). Catalysed by aspartate kinase: TH63_09570, TH63_12610.
2. 4-Phospho-L-aspartate => L-Aspartate 4-semialdehyde. L-Aspartate 4-semialdehyde + Orthophosphate + NADP+ <=> 4-Phospho-L-aspartate + NADPH + H+ (R02291, EC 1.2.1.11). Catalysed by aspartate-semialdehyde dehydrogenase: TH63_00645.
3. L-Aspartate 4-semialdehyde <=> L-Homoserine. L-Homoserine + NAD+ <=> L-Aspartate 4-semialdehyde + NADH + H+ (R01773, EC 1.1.1.3). Catalysed by homoserine dehydrogenase: TH63_09580. Alternatively: L-Homoserine + NADP+ <=> L-Aspartate 4-semialdehyde + NADPH + H+ (R01775, EC 1.1.1.3). Catalysed by homoserine dehydrogenase: TH63_09580.
4. L-Homoserine <=> O-Succinyl-L-homoserine. Succinyl-CoA + L-Homoserine <=> CoA + O-Succinyl-L-homoserine (R01777, EC 2.3.1.46). Catalysed by homoserine O-acetyltransferase/O-succinyltransferase: TH63_09585, TH63_14035.
5. O-Succinyl-L-homoserine => L-Cystathionine. Reaction R03260.
6. From the product of step 3: L-Homoserine => O-Phospho-L-homoserine. ATP + L-Homoserine <=> ADP + O-Phospho-L-homoserine (R01771, EC 2.7.1.39). Catalysed by homoserine kinase: TH63_06325.
7. O-Phospho-L-homoserine => L-Cystathionine. Reaction R13363.
8. L-Cystathionine => L-Homocysteine. Reaction R01286.
9. L-Homocysteine => L-Methionine. 5-Methyltetrahydrofolate + L-Homocysteine <=> Tetrahydrofolate + L-Methionine (R00946, EC 2.1.1.13). Catalysed by 5-methyltetrahydrofolate--homocysteine methyltransferase: TH63_14240.

Methionine degradation (module M00035, partly present)
1. L-Methionine => S-Adenosyl-L-methionine. Orthophosphate + Diphosphate + S-Adenosyl-L-methionine <=> ATP + L-Methionine + H2O (R00177, EC 2.5.1.6). Catalysed by S-adenosylmethionine synthetase: TH63_00730.
2. S-Adenosyl-L-methionine => S-Adenosyl-L-homocysteine. Reaction R04858.
3. S-Adenosyl-L-homocysteine => L-Homocysteine. S-Adenosyl-L-homocysteine + H2O <=> Adenosine + L-Homocysteine (R00192, EC 3.13.2.1). Catalysed by adenosylhomocysteinase: TH63_00955.
4. L-Serine + L-Homocysteine => L-Cystathionine. Reaction R01290 (TH63_14335), as in step 1 of module M00338.

Further reactions
  S-Adenosylmethioninamine => 5'-Methylthioadenosine. S-Adenosylmethioninamine + Putrescine <=> 5'-Methylthioadenosine + Spermidine (R01920, EC 2.5.1.16). Catalysed by spermidine synthase: TH63_08435, TH63_10040.
  Methanethiol => L-Methionine. O-Acetyl-L-homoserine + Methanethiol <=> L-Methionine + Acetate (R00651, EC 2.5.1.49). Catalysed by O-acetylhomoserine (thiol)-lyase: TH63_09590.
  L-Homoserine => O-Acetyl-L-homoserine. Acetyl-CoA + L-Homoserine <=> CoA + O-Acetyl-L-homoserine (R01776, EC 2.3.1.31). Catalysed by homoserine O-acetyltransferase/O-succinyltransferase: TH63_09585, TH63_14035.
  O-Acetyl-L-homoserine => L-Homocysteine. O-Acetyl-L-homoserine + Hydrogen sulfide <=> L-Homocysteine + Acetate (R01287, EC 2.5.1.49). Catalysed by O-acetylhomoserine (thiol)-lyase: TH63_09590.
  O-Acetyl-L-homoserine => L-Homocysteine. O-Acetyl-L-homoserine + Thiosulfate + Thioredoxin + H+ <=> L-Homocysteine + Sulfite + Thioredoxin disulfide + Acetate (R02026). Catalysed by O-acetylhomoserine (thiol)-lyase: TH63_09590.
  2-Oxobutanoate <=> (S)-2-Aminobutanoate. (S)-2-Aminobutanoate + 2-Oxoglutarate <=> 2-Oxobutanoate + L-Glutamate (R10991, EC 2.6.1.42). Catalysed by branched-chain amino acid aminotransferase: TH63_04745, TH63_12340.
  L-Cysteine <=> Pyruvate. L-Cysteine + H2O <=> Hydrogen sulfide + Pyruvate + Ammonia (R00782, EC 4.4.1.1). Catalysed by cystathionine gamma-lyase: TH63_13440.
  3-Sulfino-L-alanine => 3-Sulfinylpyruvate. 3-Sulfino-L-alanine + 2-Oxoglutarate <=> 3-Sulfinylpyruvate + L-Glutamate (R02619, EC 2.6.1.1). Catalysed by aspartate aminotransferase: TH63_03175, TH63_08505.
  L-Cysteine <=> Mercaptopyruvate. L-Cysteine + 2-Oxoglutarate <=> Mercaptopyruvate + Glutamate (R00896, EC 2.6.1.1). Catalysed by aspartate aminotransferase: TH63_03175, TH63_08505.
  L-Cysteate <=> 3-Sulfopyruvate. L-Cysteate + 2-Oxoglutarate <=> 3-Sulfopyruvate + L-Glutamate (R02433, EC 2.6.1.1). Catalysed by aspartate aminotransferase: TH63_03175, TH63_08505.
  L-Cystine => Thiocysteine. L-Cystine + H2O <=> Pyruvate + Ammonia + Thiocysteine (R02408, EC 4.4.1.1). Catalysed by cystathionine gamma-lyase: TH63_13440.
  L-Serine => Dehydroalanine. L-Serine <=> Dehydroalanine + H2O (R00590, EC 4.3.1.17). Catalysed by L-serine dehydratase: TH63_07440, TH63_18985.
  O-Phospho-L-serine <=> 3-Phosphonooxypyruvate. O-Phospho-L-serine + 2-Oxoglutarate <=> 3-Phosphonooxypyruvate + L-Glutamate (R04173, EC 2.6.1.52). Catalysed by phosphoserine aminotransferase: TH63_19135.
  3-Phosphonooxypyruvate <=> 3-Phospho-D-glycerate. 3-Phospho-D-glycerate + NAD+ <=> 3-Phosphonooxypyruvate + NADH + H+ (R01513, EC 1.1.1.95). Catalysed by D-3-phosphoglycerate dehydrogenase / 2-oxoglutarate reductase: TH63_05550, TH63_19140.
  O-Phospho-L-serine => L-Cysteine. O-Phospho-L-serine + Hydrogen sulfide <=> L-Cysteine + Orthophosphate (R07274, EC 2.5.1.47). Catalysed by cysteine synthase: TH63_13825.
  O-Acetyl-L-serine => S-Sulfo-L-cysteine. O-Acetyl-L-serine + Thiosulfate <=> S-Sulfo-L-cysteine + Acetate (R03132, EC 2.5.1.144). Catalysed by S-sulfo-L-cysteine synthase (O-acetyl-L-serine-dependent): cysM (TH63_10165).
  L-Methionine S-oxide => L-Methionine. L-Methionine + Thioredoxin disulfide + H2O <=> L-Methionine S-oxide + Thioredoxin (R02025, EC 1.8.4.14). Catalysed by L-methionine (R)-S-oxide reductase: TH63_16905.
  (2R)-3-Sulfolactate <=> 3-Sulfopyruvate. (2R)-3-Sulfolactate + NAD+ <=> 3-Sulfopyruvate + NADH + H+ (R07136, EC 1.1.1.37). Catalysed by malate dehydrogenase: TH63_12265.

Modules complete in this genome
  Cysteine biosynthesis, serine => cysteine (M00021)
  Cysteine biosynthesis, homocysteine + serine => cysteine (M00338)
